Organism: Georhizobium profundi. Proteins placed by automatic annotation (unreviewed entries).

Member: pyrroloquinoline-quinone synthase (EC 1.3.3.11). Genes: pqqC (D5400_04025, A0A3Q8XNI1)
  6-(2-amino-2-carboxyethyl)-7,8-dioxo-1,2,3,4,7,8-hexahydroquinoline-2,4-dicarboxylate + 3 O2 = pyrroloquinoline quinone + 2 H2O2 + 2 H2O + H(+) [RHEA:10692]
Member: PqqA peptide cyclase (EC 1.21.98.4). Genes: pqqE (D5400_04015, A0A3Q8XNC4)
  [PQQ precursor protein] + S-adenosyl-L-methionine = E-Y cross-linked-[PQQ precursor protein] + 5'-deoxyadenosine + L-methionine + H(+) [RHEA:56836]
Other members. Genes: pqqD (D5400_04020, A0A3Q8XLX6), pqqA (D5400_04035, A0A3Q8XM68), pqqB (D5400_04030, A0A3S9B0R2)

Pathway: pyrroloquinoline quinone biosynthesis (cofactor biosynthesis) in Georhizobium profundi.
